hormone metabolism > cytokinin
Physcomitrium patens, MapMan bin assignment (MapMan 3, cosmoss V1.6)

Identifier: 17.4
Parent bin: hormone metabolism
Child terms with annotated genes: hormone metabolism > cytokinin > synthesis-degradation (10); hormone metabolism > cytokinin > signal transduction (12)

hormone metabolism > cytokinin > synthesis-degradation (10):
Pp1s152_115V6.1, Pp1s212_108V6.1, Pp1s222_49V6.1, Pp1s222_68V6.1, Pp1s339_8V6.1, Pp1s403_31V6.1, Pp1s4_21V6.1, Pp1s595_6V6.1, Pp1s6_30V6.1, Pp1s77_100V6.1

hormone metabolism > cytokinin > signal transduction (12):
Pp1s10_278V6.1, Pp1s14_267V6.1, Pp1s16_393V6.1, Pp1s171_127V6.1, Pp1s194_72V6.1, Pp1s252_49V6.1, Pp1s362_27V6.1, Pp1s41_302V6.1, Pp1s50_141V6.1, Pp1s6804_2V6.1, Pp1s7_429V6.1, Pp1s89_126V6.1
